Carbohydrate-active enzymes of one genome, by CAZy family (locus or protein name [GenBank protein]).
Glycoside Hydrolases (GH) in 22 proteins; GlycosylTransferases (GT) in 35 proteins; Carbohydrate Esterases (CE) in 3 proteins; Carbohydrate-Binding Modules (CBM) in 2 proteins

GH3
  GTC3P1515_13370 (NagZ) [BGC44056.1]
GH23
  GTC3P1515_19260 [BGC44645.1]
  GTC3P1515_05500 [BGC43269.1]
  GTC3P1515_11190 [BGC43838.1]
  GTC3P1515_18620 [BGC44581.1]
GH25
  GTC3P1515_28960 [BGC45615.1]
  GTC3P1515_18660 [BGC44585.1]
GH26
  GTC3P1515_29540 (fragment) [BGC45673.1]
GH73
  GTC3P1515_07320 [BGC43451.1]
GH102
  GTC3P1515_03850 [BGC43104.1]
GH103
  GTC3P1515_01600 [BGC42879.1]
  GTC3P1515_05180 [BGC43237.1]
  GTC3P1515_25150 [BGC45234.1]
  GTC3P1515_18670 [BGC44586.1]
GH108
  GTC3P1515_14330 [BGC44152.1]
  GTC3P1515_13160 [BGC44035.1]
GH140
  GTC3P1515_28430 [BGC45562.1]
GHnc
  GTC3P1515_16470 [BGC44366.1]
  GTC3P1515_25140 [BGC45233.1]
  GTC3P1515_23830 [BGC45102.1]
GT2
  GTC3P1515_28360 [BGC45555.1]
  GTC3P1515_29490 (fragment) [BGC45668.1]
  GTC3P1515_07980 [BGC43517.1]
  GTC3P1515_28390 [BGC45558.1]
  GTC3P1515_25770 [BGC45296.1]
  GTC3P1515_25490 [BGC45268.1]
  GTC3P1515_13890 (fragment) [BGC44108.1]
  GTC3P1515_29500 (fragment) [BGC45669.1]
GT4
  GTC3P1515_28310 [BGC45550.1]
  GTC3P1515_19160 (fragment) [BGC44635.1]
  GTC3P1515_10250 (WbpZ) [BGC43744.1]
  GTC3P1515_28290 [BGC45548.1]
  GTC3P1515_28410 [BGC45560.1]
  GTC3P1515_14310 [BGC44150.1]
  GTC3P1515_28300 [BGC45549.1]
  GTC3P1515_10140 (fragment) [BGC43733.1]
GT19
  GTC3P1515_15940 (LpxB) [BGC44313.1]
GT25
  GTC3P1515_08220 [BGC43541.1]
  GTC3P1515_20060 [BGC44725.1]
GT25+GT121
  GTC3P1515_10930 [BGC43812.1]
GT26
  GTC3P1515_25470 [BGC45266.1]
GT28
  GTC3P1515_18520 (MurG) [BGC44571.1]
GT30
  GTC3P1515_26510 (WaaA) [BGC45370.1]
GT32
  GTC3P1515_15590 [BGC44278.1]
GT51
  GTC3P1515_05990 [BGC43318.1]
  GTC3P1515_13720 [BGC44091.1]
  GTC3P1515_10680 [BGC43787.1]
  GTC3P1515_01150 (MtgA) [BGC42834.1]
GT83
  GTC3P1515_25790 [BGC45298.1]
GT84+GH189+GH94
  GTC3P1515_05930 [BGC43312.1]
GT119
  GTC3P1515_18530 (FtsW) [BGC44572.1]
GTnc
  GTC3P1515_08860 [BGC43605.1]
  GTC3P1515_14300 [BGC44149.1]
  GTC3P1515_25480 [BGC45267.1]
CE4
  GTC3P1515_08450 (PuuE) [BGC43564.1]
CE9
  GTC3P1515_21560 (NagA) [BGC44875.1]
CE11
  GTC3P1515_18450 (LpxC) [BGC44564.1]
CBM50
  GTC3P1515_09300 [BGC43649.1]
  GTC3P1515_13460 [BGC44065.1]

Name of this entry: Brucella melitensis biovar Melitensis GTC 3P1515.